N(7)-methylguanine-tRNA biosynthesis in Phaeobacter porticola

Class: tRNA modification. Proteins placed by automatic annotation (unreviewed entries).

Member: tRNA (guanine(46)-N(7))-methyltransferase (EC 2.1.1.33). Genes: trmB (PhaeoP97_02874, A0A1L3I807)
  guanosine(46) in tRNA + S-adenosyl-L-methionine = N(7)-methylguanosine(46) in tRNA + S-adenosyl-L-homocysteine [RHEA:42708]
